# Chromatin organisation > post-translational histone modification > PRC1 bifunctional histone ubiquitination and methylation reader complex

Organism: Oryza sativa Japonica Group
Source: MapMan bin assignment (MapMan store resource 541)

Chromatin organisation > post-translational histone modification > PRC1 bifunctional histone ubiquitination and methylation reader complex > core components (10):
LOC4327619, LOC4334434, LOC4342863, LOC4346476, LOC9267271, LOC9268320, LOC9268323, LOC9271374, LOC9272357, LOC_Os11g36970

Chromatin organisation > post-translational histone modification > PRC1 bifunctional histone ubiquitination and methylation reader complex > associated factors (16):
LOC4335954, LOC4334444, LOC4344293, LOC4343868, LOC4334579, LOC4324896, LOC4350183, LOC107277190, LOC4343608, LOC4342784, LOC4337899, LOC9269003, LOC4342595, LOC4338816, LOC4346950, LOC4345596

Identifier: 12.3.4
Parent bin: Chromatin organisation > post-translational histone modification
Child terms with annotated genes: Chromatin organisation > post-translational histone modification > PRC1 bifunctional histone ubiquitination and methylation reader complex > core components (10); Chromatin organisation > post-translational histone modification > PRC1 bifunctional histone ubiquitination and methylation reader complex > associated factors (16)
